# RNA processing > RNA 3'-end processing

Organism: Allium sativum
Source: MapMan bin assignment (PLAZA 5.0)

RNA processing > RNA 3'-end processing > mRNA polyadenylation (56):
Asa2G05717, Asa4G00616, Asa8G04046, Asa4G03134, Asa0G02731, Asa4G03293, Asa1G01009, Asa4G04411, Asa4G04138, Asa6G00368, Asa2G04956, Asa5G03401, Asa8G01158, Asa0G02732, Asa5G01247, Asa6G02678, Asa3G02148, Asa8G05698, Asa1G01587, Asa6G03306, Asa2G01689, Asa6G03166, Asa1G04183, Asa2G01941, Asa4G02811,
Asa6G01981, Asa0G04590, Asa5G03946, Asa3G04835, Asa5G02875, Asa8G00384, Asa3G02735, Asa7G03742, Asa7G00834, Asa6G06735, Asa8G05701, Asa4G00229, Asa4G05620, Asa7G03276, Asa2G06402, Asa2G06403, Asa4G03416, Asa5G00492, Asa2G06248, Asa5G04176, Asa2G02889, Asa0G00251, Asa8G04590, Asa8G03848, Asa4G04274,
Asa2G02650, Asa4G05291, Asa5G00970, Asa8G04778, Asa7G03476, Asa0G04465

RNA processing > RNA 3'-end processing > snRNA maturation (10):
Asa1G04105, Asa5G00970, Asa2G01918, Asa5G03099, Asa6G05159, Asa5G04176, Asa8G04046, Asa5G03946, Asa5G02720, Asa0G01943

Identifier: 16.3
Parent bin: RNA processing
Child terms with annotated genes: RNA processing > RNA 3'-end processing > mRNA polyadenylation (56); RNA processing > RNA 3'-end processing > snRNA maturation (10)
